GMP biosynthesis in Ichthyenterobacterium magnum

Class: Purine metabolism. Proteins placed by automatic annotation (unreviewed entries).

Sub-pathway: GMP from XMP (L-Gln route)
Step 1 of 1: GMP synthase (glutamine-hydrolyzing) (EC 6.3.5.2). Genes: guaA (BXY80_0113, A0A420DV62)
  XMP + L-glutamine + ATP + H2O = GMP + L-glutamate + AMP + diphosphate + 2 H(+) [RHEA:11680]
